Nicotinate and nicotinamide metabolism - Gloeophyllum trabeum
KEGG pathway gtr00760
Organism: Gloeophyllum trabeum (Eukaryotes > Fungi > Basidiomycetes > Agaricomycetes)
Genes are placed on KEGG's reference pathway by orthology. The organism may not use every step.
Class: Metabolism > Metabolism of cofactors and vitamins

NAD biosynthesis, aspartate => quinolinate => NAD (module M00115, partly present)
(1) L-Aspartate => Iminoaspartate. Reaction R00481 or R07410 or R07407. No gene is listed for this step.
(2) Iminoaspartate => Quinolinate. Reaction R04292. No gene is listed for this step.
(3) Quinolinate => Nicotinate D-ribonucleotide. Nicotinate D-ribonucleotide + Diphosphate + CO2 <=> Quinolinate + 5-Phospho-alpha-D-ribose 1-diphosphate (R03348, EC 2.4.2.19). Catalysed by nicotinate-nucleotide pyrophosphorylase (carboxylating): GLOTRDRAFT_109513.
(4) Nicotinate D-ribonucleotide <=> Deamino-NAD+. ATP + Nicotinate D-ribonucleotide <=> Diphosphate + Deamino-NAD+ (R03005, EC 2.7.7.1, 2.7.7.18). Catalysed by nicotinamide mononucleotide adenylyltransferase: GLOTRDRAFT_121408; nicotinamide-nucleotide adenylyltransferase: GLOTRDRAFT_79805.
(5) Deamino-NAD+ => NAD+. ATP + Deamino-NAD+ + L-Glutamine + H2O <=> AMP + Diphosphate + NAD+ + L-Glutamate (R00257, EC 6.3.5.1). Catalysed by NAD+ synthase (glutamine-hydrolysing): GLOTRDRAFT_59985.

Further reactions
* Succinate semialdehyde => Succinate. Succinate semialdehyde + NAD+ + H2O <=> Succinate + NADH + H+ (R00713, EC 1.2.1.16). Catalysed by succinate-semialdehyde dehydrogenase / glutarate-semialdehyde dehydrogenase: GLOTRDRAFT_98187.
* Succinate semialdehyde => Succinate. Succinate semialdehyde + NADP+ + H2O <=> Succinate + NADPH + H+ (R00714, EC 1.2.1.16, 1.2.1.79). Catalysed by succinate-semialdehyde dehydrogenase / glutarate-semialdehyde dehydrogenase: GLOTRDRAFT_98187.
* Nicotinate D-ribonucleotide <=> Nicotinate. Nicotinate D-ribonucleotide + Diphosphate + ADP + Orthophosphate <=> Nicotinate + 5-Phospho-alpha-D-ribose 1-diphosphate + ATP + H2O + H+ (R01724, EC 6.3.4.21). Catalysed by nicotinate phosphoribosyltransferase: GLOTRDRAFT_98270.
* Nicotinate D-ribonucleotide => Nicotinate D-ribonucleoside. Nicotinate D-ribonucleotide + H2O <=> Nicotinate D-ribonucleoside + Orthophosphate (R03346, EC 3.1.3.5, 3.1.3.-). Catalysed by 5'-nucleotidase: GLOTRDRAFT_104166; 5'/3'-nucleotidase: GLOTRDRAFT_24456, GLOTRDRAFT_41625, GLOTRDRAFT_79925; pyrimidine and pyridine-specific 5'-nucleotidase: GLOTRDRAFT_125764, GLOTRDRAFT_65899.
* Nicotinate D-ribonucleoside <=> Nicotinate. Nicotinate D-ribonucleoside + Orthophosphate <=> Nicotinate + alpha-D-Ribose 1-phosphate + H+ (R02295, EC 2.4.2.1). Catalysed by purine-nucleoside phosphorylase: GLOTRDRAFT_80749.
* Nicotinate D-ribonucleoside => Nicotinate D-ribonucleotide. Nicotinate D-ribonucleotide + ADP <=> Nicotinate D-ribonucleoside + ATP (R03347, EC 2.7.1.173). Catalysed by nicotinamide/nicotinate riboside kinase: GLOTRDRAFT_37827.
* Deamino-NAD+ => Nicotinate D-ribonucleotide. Deamino-NAD+ + H2O <=> AMP + Nicotinate D-ribonucleotide (R03004, EC 3.6.1.22). Catalysed by NAD+ diphosphatase: GLOTRDRAFT_127516.
* NAD+ => Nicotinamide D-ribonucleotide. NAD+ + H2O <=> AMP + Nicotinamide D-ribonucleotide (R00103, EC 3.6.1.22). Catalysed by NAD+ diphosphatase: GLOTRDRAFT_127516.
* Nicotinamide D-ribonucleotide <=> NAD+. ATP + Nicotinamide D-ribonucleotide <=> Diphosphate + NAD+ (R00137, EC 2.7.7.1, 2.7.7.18). Catalysed by nicotinamide mononucleotide adenylyltransferase: GLOTRDRAFT_121408; nicotinamide-nucleotide adenylyltransferase: GLOTRDRAFT_79805.
* NAD+ => NADP+. ATP + NAD+ <=> ADP + NADP+ (R00104, EC 2.7.1.23). Catalysed by NAD+ kinase: GLOTRDRAFT_59027.
* NAD+ => Nicotinamide. NAD+ + Histone N6-acetyl-L-lysine + H2O <=> Nicotinamide + Histone-L-lysine + O-Acetyl-ADP-ribose + H+ (R10633, EC 2.3.1.286). Catalysed by NAD-dependent protein deacetylase SIR2: GLOTRDRAFT_67957, GLOTRDRAFT_81523; NAD-dependent protein deacetylase/lipoamidase sirtuin 4: GLOTRDRAFT_59392; NAD-dependent protein deacetylase sirtuin 5: GLOTRDRAFT_114209, GLOTRDRAFT_115993, GLOTRDRAFT_59238; NAD-dependent protein deacetylase sirtuin 6: GLOTRDRAFT_132805, GLOTRDRAFT_81021.
* NAD+ => Nicotinamide. NAD+ + Protein N6-acetyl-L-lysine + H2O <=> Nicotinamide + Protein lysine + O-Acetyl-ADP-ribose + H+ (R10634, EC 2.3.1.286). Catalysed by NAD-dependent protein deacetylase SIR2: GLOTRDRAFT_67957, GLOTRDRAFT_81523; NAD-dependent protein deacetylase/lipoamidase sirtuin 4: GLOTRDRAFT_59392; NAD-dependent protein deacetylase sirtuin 5: GLOTRDRAFT_114209, GLOTRDRAFT_115993, GLOTRDRAFT_59238; NAD-dependent protein deacetylase sirtuin 6: GLOTRDRAFT_132805, GLOTRDRAFT_81021.
* NAD+ <=> NADP+. NADPH + NAD+ + H+ <=> NADP+ + NADH + H+ (R13176, EC 7.1.1.1). Catalysed by proton-translocating NAD(P)+ transhydrogenase: GLOTRDRAFT_120116.
* Nicotinamide D-ribonucleotide => Nicotinamide-beta-riboside. Nicotinamide D-ribonucleotide + H2O <=> Nicotinamide-beta-riboside + Orthophosphate (R02323, EC 3.1.3.5, 3.1.3.-). Catalysed by 5'-nucleotidase: GLOTRDRAFT_104166; 5'/3'-nucleotidase: GLOTRDRAFT_24456, GLOTRDRAFT_41625, GLOTRDRAFT_79925; pyrimidine and pyridine-specific 5'-nucleotidase: GLOTRDRAFT_125764, GLOTRDRAFT_65899.
* Nicotinamide-beta-riboside <=> Nicotinamide. Nicotinamide-beta-riboside + Orthophosphate <=> Nicotinamide + alpha-D-Ribose 1-phosphate (R02294, EC 2.4.2.1). Catalysed by purine-nucleoside phosphorylase: GLOTRDRAFT_80749.
* Nicotinamide-beta-riboside => Nicotinamide D-ribonucleotide. ATP + Nicotinamide-beta-riboside <=> ADP + Nicotinamide D-ribonucleotide (R02324, EC 2.7.1.22). Catalysed by nicotinamide/nicotinate riboside kinase: GLOTRDRAFT_37827.
